Organism: Neisseria elongata subsp. glycolytica ATCC 29315
Category: Metabolite Pathway / Metabolic
Propagated by homology from SMP0000847

## Summary
Glycolic acid is introduced into the cytoplasm through either a glycolate / lactate:H+ symporter or a acetate / glycolate transporter. Once inside, glycolic acid reacts with an oxidized electron-transfer flavoprotein through a glycolate oxidase resulting in a reduced acceptor and glyoxylic acid. Glyoxylic acid can also be obtained from the introduction of glyoxylic acid. It can also be obtained from the metabolism of (S)-allantoin. S-allantoin is introduced into the cytoplasm through a purine and pyrimidine transporter(allantoin specific). Once inside, the compound reacts with water through a allantoinase resulting in hydrogen ion and allantoic acid. Allantoic acid then reacts with water and hydrogen ion through a allantoate amidohydrolase resulting in a carbon dioxide, ammonium and S-ureidoglycine. The latter compound reacts with water through a S-ureidoglycine aminohydrolase resulting in ammonium and S-ureidoglycolic acid which in turn reacts with a Ureidoglycolate lyase resulting in urea and glyoxylic acid. Glyoxylic acid can either be metabolized into L-malic acid by a reaction with acetyl-CoA and Water through a malate synthase G which also releases hydrogen ion and Coenzyme A. L-malic acid is then incorporated into the TCA cycle. Glyoxylic acid can also be metabolized by glyoxylate carboligase, releasing a carbon dioxide and tartronate semialdehyde. The latter compound is then reduced by an NADH driven tartronate semialdehyde reductase 2 resulting in glyceric acid. Glyceric acid is phosphorylated by a glycerate kinase 2 resulting in a 3-phosphoglyceric acid. This compound is then integrated into various other pathways: cysteine biosynthesis, serine biosynthesis and glycolysis and pyruvate dehydrogenase.

## Compounds and other labels in the diagram
(S)-(+)-allantoin; (S)-Ureidoglycolic acid; 3-Phosphoglyceric acid; 4Fe-4S; Acetyl-CoA; Allantoic acid; Allantoin; Ammonium; an oxidized electron-transfer flavoprotein ; FAD; Glyceric acid; Glycolic acid; Glyoxylic acid; L-Malic acid; NAD; NADH; Protein; Reduced acceptor; S-ureidoglycine; Tartronate semialdehyde

## Reactions among these elements
1. Glyoxylic acid + Water + Acetyl-CoA => Coenzyme A + Hydrogen Ion + L-Malic acid; catalysed by Malate synthase

Pathway: Glycolate and Glyoxylate Degradation (SMP0406361)